MapMan bin: Lipid metabolism > glycerolipid metabolism > phosphatidate biosynthesis > mitochondrial lysophosphatidate biosynthesis > glycerol-3-phosphate acyltransferase (GPAT1-3)
Species: Spirodela polyrhiza
Database: MapMan bin assignment (MapMan store resource 545)
Identifier: 5.2.1.3.1
Parent bin: Lipid metabolism > glycerolipid metabolism > phosphatidate biosynthesis > mitochondrial lysophosphatidate biosynthesis

Genes assigned to this bin (1):
- spipo6g0017900
